Glycolysis in Neoroseomonas marina

Class: Carbohydrate degradation. Proteins placed by automatic annotation (unreviewed entries).

Sub-pathway: D-glyceraldehyde 3-phosphate and glycerone phosphate from D-glucose
Step 2 of 4: glucose-6-phosphate isomerase (EC 5.3.1.9). Genes: pgi (GWK16_07040, A0A848EBU5)
  alpha-D-glucose 6-phosphate = beta-D-fructose 6-phosphate [RHEA:11816]

Sub-pathway: D-glyceraldehyde 3-phosphate from glycerone phosphate
Step 1 of 1: triose-phosphate isomerase (EC 5.3.1.1). Genes: tpiA (GWK16_01260, A0A848E623)
  D-glyceraldehyde 3-phosphate = dihydroxyacetone phosphate [RHEA:18585]

Sub-pathway: pyruvate from D-glyceraldehyde 3-phosphate
Step 2 of 5: phosphoglycerate kinase (EC 2.7.2.3). Genes: pgk (GWK16_15690, A0A848EGX3)
  (2R)-3-phosphoglycerate + ATP = (2R)-3-phospho-glyceroyl phosphate + ADP [RHEA:14801]
Step 3 of 5: phosphoglycerate mutase (2,3-diphosphoglycerate-dependent) (EC 5.4.2.11); phosphoglycerate mutase (2,3-diphosphoglycerate-independent) (EC 5.4.2.12). Genes: gpmI (GWK16_03085, A0A848E735)
  (2R)-2-phosphoglycerate = (2R)-3-phosphoglycerate [RHEA:15901]
Step 4 of 5: phosphopyruvate hydratase (EC 4.2.1.11). Genes: eno (GWK16_01215, A0A848E6S4), eno (GWK16_00525, A0A848E7Y3)
  (2R)-2-phosphoglycerate = phosphoenolpyruvate + H2O [RHEA:10164]
Step 5 of 5: pyruvate kinase (EC 2.7.1.40). Genes: pyk (GWK16_20910, A0A848EH23)
  pyruvate + ATP = phosphoenolpyruvate + ADP + H(+) [RHEA:18157]
